MapMan bin: Cell cycle organisation > mitosis and meiosis > sister chromatid separation > spindle assembly checkpoint machinery > checkpoint protein (MAD3/BUBR1)
Species: Carpinus fangiana
Database: MapMan bin assignment (PLAZA 5.0)
Identifier: 13.3.4.5.5
Parent bin: Cell cycle organisation > mitosis and meiosis > sister chromatid separation > spindle assembly checkpoint machinery

Genes assigned to this bin (2):
- Cfa001289
- Cfa014153
